Pathway: Pantothenate and CoA biosynthesis - Phocaeicola salanitronis
KEGG pathway bsa00770
Organism: Phocaeicola salanitronis (Prokaryotes > Bacteria > Bacteroidota > Phocaeicola)
The steps and any description are KEGG's general ones. This genome's genes are matched to them by orthology.
Class: Metabolism > Metabolism of cofactors and vitamins

## Pantothenate biosynthesis, valine/L-aspartate => pantothenate (module M00119, complete in this genome)
Step 1: L-Valine <=> 3-Methyl-2-oxobutanoic acid. L-Valine + 2-Oxoglutarate <=> 3-Methyl-2-oxobutanoic acid + L-Glutamate (R01214, EC 2.6.1.42). Catalysed by branched-chain amino acid aminotransferase: Bacsa_3322.
Step 2: 3-Methyl-2-oxobutanoic acid => 2-Dehydropantoate. 5,10-Methylenetetrahydrofolate + 3-Methyl-2-oxobutanoic acid + H2O <=> Tetrahydrofolate + 2-Dehydropantoate (R01226, EC 2.1.2.11). Catalysed by 3-methyl-2-oxobutanoate hydroxymethyltransferase: Bacsa_1405.
Step 3: 2-Dehydropantoate <=> (R)-Pantoate. (R)-Pantoate + NADP+ <=> 2-Dehydropantoate + NADPH + H+ (R02472, EC 1.1.1.169). Catalysed by 2-dehydropantoate 2-reductase: Bacsa_2380.
Step 4: New starting compound: L-Aspartate => beta-Alanine. L-Aspartate <=> beta-Alanine + CO2 (R00489, EC 4.1.1.11). Catalysed by aspartate 1-decarboxylase: Bacsa_0260.
Step 5: (R)-Pantoate + beta-Alanine => Pantothenate. ATP + (R)-Pantoate + beta-Alanine <=> AMP + Diphosphate + Pantothenate (R02473, EC 6.3.2.1). Catalysed by pantoate--beta-alanine ligase: Bacsa_0259.

## Coenzyme A biosynthesis, pantothenate => CoA (module M00120, complete in this genome)
Step 1: Pantothenate => D-4'-Phosphopantothenate. ATP + Pantothenate <=> ADP + D-4'-Phosphopantothenate (R03018, EC 2.7.1.33). Catalysed by type III pantothenate kinase: Bacsa_0185.
Step 2: D-4'-Phosphopantothenate => (R)-4'-Phosphopantothenoyl-L-cysteine. CTP + D-4'-Phosphopantothenate + L-Cysteine <=> CMP + Diphosphate + (R)-4'-Phosphopantothenoyl-L-cysteine (R04231, EC 6.3.2.5). Catalysed by phosphopantothenoylcysteine decarboxylase / phosphopantothenate---cysteine ligase: Bacsa_1294.
Step 3: (R)-4'-Phosphopantothenoyl-L-cysteine => Pantetheine 4'-phosphate. (R)-4'-Phosphopantothenoyl-L-cysteine <=> Pantetheine 4'-phosphate + CO2 (R03269, EC 4.1.1.36). Catalysed by phosphopantothenoylcysteine decarboxylase / phosphopantothenate---cysteine ligase: Bacsa_1294.
Step 4: Pantetheine 4'-phosphate <=> Dephospho-CoA. ATP + Pantetheine 4'-phosphate <=> Diphosphate + Dephospho-CoA (R03035, EC 2.7.7.3). Catalysed by pantetheine-phosphate adenylyltransferase: Bacsa_2331.
Step 5: Dephospho-CoA => CoA. ATP + Dephospho-CoA <=> ADP + CoA (R00130, EC 2.7.1.24). Catalysed by dephospho-CoA kinase: Bacsa_1244.

## Further reactions
* CoA + Apo-[acyl-carrier protein] => Acyl-carrier protein + Adenosine 3',5'-bisphosphate. CoA + Apo-[acyl-carrier protein] <=> Adenosine 3',5'-bisphosphate + Acyl-carrier protein (R01625, EC 2.7.8.-). Catalysed by 4'-phosphopantetheinyl transferase: Bacsa_2944.
* Pyruvate => (S)-2-Acetolactate. (S)-2-Acetolactate + CO2 <=> 2 Pyruvate (R00226, EC 2.2.1.6). Catalysed by acetolactate synthase I/II/III large subunit: Bacsa_0838, Bacsa_1841; acetolactate synthase I/III small subunit: Bacsa_0837.
* (S)-2-Acetolactate => (R)-2,3-Dihydroxy-3-methylbutanoate. (R)-2,3-Dihydroxy-3-methylbutanoate + NADP+ <=> (S)-2-Acetolactate + NADPH + H+ (R04439, EC 1.1.1.86). Catalysed by ketol-acid reductoisomerase: Bacsa_0835.
* (R)-2,3-Dihydroxy-3-methylbutanoate => 3-Methyl-2-oxobutanoic acid. (R)-2,3-Dihydroxy-3-methylbutanoate <=> 3-Methyl-2-oxobutanoic acid + H2O (R04441, EC 4.2.1.9). Catalysed by dihydroxy-acid dehydratase: Bacsa_0839.
* Pantetheine => Pantetheine 4'-phosphate. ATP + Pantetheine <=> ADP + Pantetheine 4'-phosphate (R02971, EC 2.7.1.33). Catalysed by type III pantothenate kinase: Bacsa_0185.
* N-((R)-Pantothenoyl)-L-cysteine => (R)-4'-Phosphopantothenoyl-L-cysteine. ATP + N-((R)-Pantothenoyl)-L-cysteine <=> ADP + (R)-4'-Phosphopantothenoyl-L-cysteine (R04391, EC 2.7.1.33). Catalysed by type III pantothenate kinase: Bacsa_0185.

## Modules complete in this genome
* Valine/isoleucine biosynthesis, pyruvate => valine / 2-oxobutanoate => isoleucine (M00019)
* Pantothenate biosynthesis, valine/L-aspartate => pantothenate (M00119)
* Coenzyme A biosynthesis, pantothenate => CoA (M00120)
